Organism: Oropetium thomaeum
Source: MapMan bin assignment (PLAZA 5.0)

Uroporphyrinogen III methyltransferase (1):
Ot_Chr3_g11858

Sirohydrochlorin ferrochelatase (1):
Ot_Chr1_gn31164

MapMan bin: Coenzyme metabolism > tetrapyrrol biosynthesis > siroheme biosynthesis
Identifier: 7.12.3
Parent bin: Coenzyme metabolism > tetrapyrrol biosynthesis
Child terms with annotated genes: Coenzyme metabolism > tetrapyrrol biosynthesis > siroheme biosynthesis > uroporphyrinogen III methyltransferase (1); Coenzyme metabolism > tetrapyrrol biosynthesis > siroheme biosynthesis > sirohydrochlorin ferrochelatase (1)
